Naumovozyma_castellii (Yeast-Species-GEMs, models): Exchange and demand reactions
Organism: Naumovozyma castellii
247 reactions.

Boundary reactions, extracellular, leaves the system: (1->3)-beta-D-glucan; (R)-carnitine; (R)-lactate; (R)-mevalonate; (R)-pantothenate; (R,R)-2,3-butanediol; (S)-3-methyl-2-oxopentanoate; (S)-lactate; (S)-malate; 1-(sn-glycero-3-phospho)-1D-myo-inositol; 1-acylglycerophosphocholine; 2'-deoxyadenosine; 2'-deoxyguanosine; 2'-deoxyinosine; 2'-deoxyuridine; 2-isopropylmalate; 2-methylbutanal; 2-methylbutanol; 2-methylbutyl acetate; 2-oxoglutarate; 2-phenylethanol; 3-methylbutanal; 4-aminobenzoate; 5-aminolevulinate; 5-formyltetrahydrofolic acid; 7,8-diaminononanoate; 8-amino-7-oxononanoate; 9H-xanthine; acetaldehyde; acetate; adenine; adenosine 3',5'-bismonophosphate; adenosine; allantoate; allantoin; trehalose; alpha-D-glucosamine 6-phosphate; biotin; carbon dioxide; choline; citrate; cytidine; cytosine; D-arabinose; D-fructose; D-galactose; D-galacturonate; D-glucitol; D-mannose; D-ribose; D-xylose; decanoate; deoxycytidine; dTTP; episterol; ergosterol; ethanol; ethanolamine; ethyl acetate; fecosterol; FMN; folate; formate; fumarate; gamma-aminobutyrate; glutathione disulfide; glutathione; glycerol; L-glycine; glycolaldehyde; glyoxylate; guanine; guanosine; hexadecanal; hypoxanthine; indol-3-ylacetaldehyde; inosine; isoamyl acetate; isoamylol; isobutanol; isobutyl acetate; isobutyraldehyde; L-alanine; L-arabinitol; L-arabinose; L-arginine; L-asparagine; L-aspartate; L-cysteine; L-glucitol; L-glutamate; L-glutamine; L-histidine; L-homoserine; L-isoleucine; L-leucine; L-lysine; L-methionine; L-phenylalanine; L-proline; L-serine; L-sorbose; L-threonine; L-tryptophan; L-tyrosine; L-valine; lanosterol; laurate; maltose; myo-inositol; N,N'-diformyldityrosine; nicotinate; NMN; octanoate; ornithine; oxaloacetate; palmitate; palmitoleate; pectin; phenethyl acetate; phenylacetaldehyde; putrescine; pyridoxine; pyruvate; riboflavin; S-adenosyl-L-methionine; S-methyl-L-methionine; sn-glycero-3-phosphocholine; spermidine; spermine; stearate; succinate; sucrose; sulphite; taurine; TDP; thiamine; TMP; thymidine; tryptophol; uracil; urea; uridine; xanthosine; xylitol; zymosterol; 14-demethyllanosterol; ergosta-5,7,22,24(28)-tetraen-3beta-ol; butyrate; hexanoate.

Boundary reactions, extracellular, leaves the system: oleate; myristate; raffinose; melibiose; cysteamine; methanol; Ala-Gly; 3-oxalomalate(3-); 6-O-alpha-D-glucopyranosyl-D-fructofuranose; 5-dehydro-D-gluconate; D-tagatose; turanose; D-glucose 6-phosphate; alpha-maltotriose; D-glucose 1-phosphate; methyl alpha-D-glucopyranoside; D-Glucosamine; glycerone; Ala-Gln; Ala-Leu; Gly-Gln; Ala-His; Gly-Asn; Ala-Glu; Gly-Met; Ala-Asp; Gly-Glu; Ala-Thr; Met-Ala; L-citrulline; 2-aminobutanoate; choline phosphate; glycerol 1-phosphate; 2-phospho-D-glyceric acid; GMP; 3-phospho-serine; O-phosphonatooxy-D-serine(2-); diphosphate; triphosphate; phosphoenolpyruvate; N(omega)-phospho-L-arginine; carbamoyl phosphate; O-phosphoethanolamine; cysteamine S-phosphate; guanosine 2'-monophosphate; glycerol 2-phosphate(2-); 3'-GMP; 2-phosphoglycolate; 6-phospho-D-gluconate; D-mannose 6-phosphate; 2',3'-cyclic GMP; O(4)-phospho-L-tyrosine; O-phospho-L-threonine; 3-phosphonato-D-glycerate(3-); adenosine 2'-phosphate; 3'-AMP; 2',3'-cyclic AMP; D-mannose 1-phosphate; AMP; N(alpha)-acetyl-L-methionine; L-Methionine S-oxide; 3-sulfino-L-alanine; N-acetyl-L-cysteine; L-cysteate; 2-hydroxyethane-1-sulfonate; acetoacetate; N-acetyl-L-glutamate; UMP; CMP; thymidine 5'-monophosphate; thymidine 3'-monophosphate; cytidine 2'-phosphate; uridine 2'-phosphate; 3'-UMP; 2',3'-cyclic CMP; 2',3'-cyclic UMP.

Boundary reactions, extracellular, both ways: ammonium; D-glucose; H+; iron(2+); oxygen; phosphate; potassium; sodium; sulphate; H2O; chloride; Cu2(+); Mn(2+); Zn(2+); Mg(2+); Ca(2+).

Boundary reactions, extracellular, closed by default: bicarbonate.

Boundary reactions, cytoplasm, leaves the system: biomass.

Boundary reactions, cytoplasm, closed by default: lipid backbone; lipid chain.

Boundary reactions, cytoplasm, enters the system: cofactor.